Organism: Echinochloa crus-galli

Inferred computationally, by protein orthology, from the curated rice pathway; names of forms and residue numbers follow that pathway's proteins.

Steps:

Step 1: Lipoxygenase
Reaction: LINA + O2 => 13-HPOD
Location: cytosol
Where:
  LINA = linoleic acid
  13-HPOD = 13(S)-HPODE

Name of the pathway: Divinyl ether biosynthesis II (13-LOX)
Plant Reactome R-ECG-1119566; GO: ether biosynthetic process (GO:1901503)

Part of: Secondary metabolism